MapMan bin: Vesicle trafficking > post-Golgi trafficking > vesicle tethering > GARP/EARP complexes > component VPS53/HIT1
Species: Aegilops tauschii
Database: MapMan bin assignment (PLAZA 5.0)
Identifier: 22.3.4.8.3
Parent bin: Vesicle trafficking > post-Golgi trafficking > vesicle tethering > GARP/EARP complexes

Genes assigned to this bin (1):
- AET3Gv20866700
